# Biosynthesis of various siderophores - Streptomyces tubercidicus
KEGG pathway stud00975
Organism: Streptomyces tubercidicus (Prokaryotes > Bacteria > Actinomycetota > Streptomyces)
The steps and any description are KEGG's general ones. This genome's genes are matched to them by orthology.
Class: Metabolism > Biosynthesis of other secondary metabolites

## Deferoxamine biosynthesis, lysine => deferoxamine E/B (module M01053, complete in this genome)
Step 1: L-Lysine => Cadaverine. L-Lysine <=> Cadaverine + CO2 (R00462, EC 4.1.1.18). Catalysed by lysine decarboxylase: STRTU_005605.
Step 2: Cadaverine => N-Hydroxycadaverine. Cadaverine + FADH2 + Oxygen <=> N-Hydroxycadaverine + FAD + H2O (R13598, EC 1.14.13.-). Catalysed by putrescine/cadaverine/1,3-diaminopropane N-hydroxylase: STRTU_005412, STRTU_005604.
Step 3: N-Hydroxycadaverine => N1-Hydroxy-N1-succinylcadaverine. N-Hydroxycadaverine + Succinyl-CoA <=> N1-Hydroxy-N1-succinylcadaverine + CoA (R13599, EC 2.3.1.-). Catalysed by hydroxycadaverine acyltransferase: STRTU_005603.
Step 4: N1-Hydroxy-N1-succinylcadaverine => Desferrioxamine G1. 3 N1-Hydroxy-N1-succinylcadaverine + ATP <=> Desferrioxamine G1 + Diphosphate + AMP + H2O (R13601, EC 6.3.2.-). Catalysed by desferrioxamine E synthetase: STRTU_005602.
Step 5: Desferrioxamine G1 => Desferrioxamine E. Desferrioxamine G1 + ATP <=> Desferrioxamine E + Diphosphate + AMP (R13602, EC 2.3.1.-). Catalysed by desferrioxamine E synthetase: STRTU_005602.
Step 6: From the product of step 2: N-Hydroxycadaverine => N-Hydroxy-N-acetylcadaverine. N-Hydroxycadaverine + Acetyl-CoA <=> N-Hydroxy-N-acetylcadaverine + CoA (R13600). Catalysed by hydroxycadaverine acyltransferase: STRTU_005603.
Step 7: N-Hydroxy-N-acetylcadaverine + N1-Hydroxy-N1-succinylcadaverine => Deferoxamine. Reaction R13603. No gene is listed for this step.

## Further reactions
O-Phospho-L-serine => N-[(2S)-2-Amino-2-carboxyethyl]-L-glutamate. O-Phospho-L-serine + L-Glutamate <=> N-[(2S)-2-Amino-2-carboxyethyl]-L-glutamate + Orthophosphate (R11705, EC 2.5.1.140). Catalysed by N-(2-amino-2-carboxyethyl)-L-glutamate synthase: sbnA (STRTU_006566), sbnA (STRTU_006582).
Links L-Aspartate 4-semialdehyde and L-2,4-Diaminobutanoate. L-Glutamate + L-Aspartate 4-semialdehyde <=> 2-Oxoglutarate + L-2,4-Diaminobutanoate (R06977, EC 2.6.1.76). Catalysed by diaminobutyrate-2-oxoglutarate transaminase: STRTU_001312, STRTU_001769, ectB (STRTU_005519).
Links L-2,4-Diaminobutanoate and 1,3-Diaminopropane. L-2,4-Diaminobutanoate <=> 1,3-Diaminopropane + CO2 (R07650, EC 4.1.1.86). Catalysed by L-2,4-diaminobutyrate decarboxylase: STRTU_005411.

## Modules complete in this genome
Deferoxamine biosynthesis, lysine => deferoxamine E/B (M01053)
